# Protein processing in endoplasmic reticulum - Rhinopithecus bieti (black snub-nosed monkey)
KEGG pathway rbb04141
Organism: Rhinopithecus bieti (black snub-nosed monkey) (Eukaryotes > Animals > Mammals > Primates)
Projected from a reference pathway through KEGG orthologs, so not all of it need apply to this organism.
Class: Genetic Information Processing > Folding, sorting and degradation

The endoplasmic reticulum (ER) is a subcellular organelle where proteins are folded with the help of lumenal chaperones. Newly synthesized peptides enter the ER via the sec61 pore and are glycosylated. Correctly folded proteins are packaged into transport vesicles that shuttle them to the Golgi complex. Misfolded proteins are retained within the ER lumen in complex with molecular chaperones. Proteins that are terminally misfolded bind to BiP and are directed toward degradation through the proteasome in a process called ER-associated degradation (ERAD). Accumulation of misfolded proteins in the ER causes ER stress and activates a signaling pathway called the unfolded protein response (UPR). In certain severe situations, however, the protective mechanisms activated by the UPR are not sufficient to restore normal ER function and cells die by apoptosis.

[Interactions and regulation (reference wiring, genes placed by orthology)]
* Key: -> activation, -| inhibition, => induced expression, =| repressed expression, --- binding, -+- dissociation, ..> indirect effect, -/- lost interaction, ... state change.
* SEC13 group (SEC13, SEC31A, SEC31B, 108544555 [SEC13]) --- SEC23B group (SEC23B, SEC23A, SEC24C, SEC24D, SEC24A, SEC24B); SAR1B/SAR1A
* PREB -> SAR1B/SAR1A
* ERO1A/ERO1B -> P4HB group (P4HB, PDIA4, PDIA6, ERP29, TXNDC5)
* BCAP31 --- the complex of SSR1 group (SSR1, SSR2, SSR3, SSR4, 108539838 [SSR4]) + SEC61A1 group (SEC61A1, SEC61A2, SEC61B, SEC61G, 108519219 [SEC61A])
* SVIP -| UBXN1 group (UBXN1, UBXN4, UBXN2A, UBXN6, UBXN8, NSFL1C); NPLOC4
* SVIP --- VCP
* UBXN1 group --- VCP
* NPLOC4 --- VCP; UFD1
* EIF2AK3 phosphorylates EIF2S1
* EIF2AK3 -> NFE2L2
* EIF2S1 -> ATF4
* ATF4 -> DDIT3; PPP1R15A
* PPP1R15A -| EIF2S1 (dephosphorylation)
* DDIT3 -| BCL2
* NFE2L2 -> DDIT3
* WFS1 -| ATF6/ATF6B
* ATF6/ATF6B -> DDIT3
* ERN1 -> TRAF2; XBP1
* TRAF2 -> MAP3K5
* MAP3K5 -> MAP2K7
* MAP2K7 -> MAPK9/MAPK10/MAPK8
* XBP1 -> DDIT3
* BCL2 -| BAX/BAK1
* BAX/BAK1 -> CAPN1/CAPN2
* CAPN1/CAPN2 -> 108513174 [CASP12]

[Genes]
* UBXN6 (108512112): UBX domain-containing protein 6 [K14011]
* ERP29 (108512121): endoplasmic reticulum resident protein 29 isoform X1 [K09586]
* SEC13 (108512292): protein SEC13 homolog isoform X1 [K14004]
* SEC61B (108512463): protein transport protein Sec61 subunit beta [K09481]
* EDEM3 (108512696): ER degradation-enhancing alpha-mannosidase-like protein 3 [K10086]
* SEC62 (108513145): translocation protein SEC62 [K12275]
* 108513174: caspase 12 [K04741; EC 3.4.22.-]
* ERO1A (108513689): ERO1-like protein alpha [K10950; EC 1.8.4.-]
* DERL2 (108514389): derlin-2 isoform X1 [K13989]
* DNAJB1 (108514775): dnaJ homolog subfamily B member 1 isoform X1 [K09507]
* DDOST (108515301): dolichyl-diphosphooligosaccharide--protein glycosyltransferase 48 kDa subunit [K12670]
* OSTC (108515459): oligosaccharyltransferase complex subunit OSTC [K26501]
* SSR2 (108515541): translocon-associated protein subunit beta [K13250]
* UBQLN4 (108515542): ubiquilin-4 isoform X1 [K04523]
* BAK1 (108516259): bcl-2 homologous antagonist/killer [K14021]
* PDIA6 (108516435): protein disulfide-isomerase A6 [K09584; EC 5.3.4.1]
* STT3B (108516559): dolichyl-diphosphooligosaccharide--protein glycosyltransferase subunit STT3B isoform X1 [K07151; EC 2.4.99.18]
* SEC24C (108516849): protein transport protein Sec24C [K14007]
* DNAJB12 (108516893): dnaJ homolog subfamily B member 12 isoform X1 [K09518]
* SEC31A (108516971): LOW QUALITY PROTEIN: protein transport protein Sec31A [K14005]
* SSR3 (108517254): translocon-associated protein subunit gamma [K13251]
* MAPK9 (108517508): mitogen-activated protein kinase 9 isoform X1 [K04440; EC 2.7.11.24]
* XBP1 (108517565): LOW QUALITY PROTEIN: X-box-binding protein 1 [K09027]
* DERL1 (108517777): derlin-1 [K11519]
* MAN1C1 (108518016): mannosyl-oligosaccharide 1,2-alpha-mannosidase IC isoform X1 [K01230; EC 3.2.1.113]
* DNAJA1 (108518240): dnaJ homolog subfamily A member 1 isoform X1 [K09502]
* UFD1 (108518377): ubiquitin fusion degradation protein 1 homolog isoform X1 [K14016]
* DNAJB2 (108518462): dnaJ homolog subfamily B member 2 isoform X1 [K09508]
* UBXN8 (108518634): UBX domain-containing protein 8 isoform X1 [K24351]
* EIF2AK3 (108518882): LOW QUALITY PROTEIN: eukaryotic translation initiation factor 2-alpha kinase 3 [K08860; EC 2.7.11.1]
* ATXN3 (108519113): LOW QUALITY PROTEIN: ataxin-3 [K11863; EC 3.4.22.-]
* TRAM1L1 (108519175): translocating chain-associated membrane protein 1-like 1 [K14010]
* 108519219: LOW QUALITY PROTEIN: protein transport protein Sec61 subunit alpha-like [K10956]
* STUB1 (108519428): E3 ubiquitin-protein ligase CHIP isoform X1 [K09561; EC 2.3.2.27]
* DDIT3 (108519685): DNA damage-inducible transcript 3 protein isoform X1 [K04452]
* ERLEC1 (108519784): endoplasmic reticulum lectin 1 isoform X1 [K14008]
* RPN2 (108519829): dolichyl-diphosphooligosaccharide--protein glycosyltransferase subunit 2 isoform X1 [K12667]
* RNF5 (108519893): E3 ubiquitin-protein ligase RNF5 [K10666; EC 2.3.2.27]
* ATF6B (108519898): cyclic AMP-dependent transcription factor ATF-6 beta isoform X1 [K09049]
* MAGT1 (108519916): magnesium transporter protein 1 [K19478]
* DNAJC3 (108519923): dnaJ homolog subfamily C member 3 isoform X1 [K09523]
* 108520227: heat shock 70 kDa protein 1 [K03283]
* 108520228: heat shock 70 kDa protein 1-like [K03283]
* ATF4 (108520463): cyclic AMP-dependent transcription factor ATF-4 [K04374]
* UBE2G1 (108520713): ubiquitin-conjugating enzyme E2 G1 [K10575; EC 2.3.2.23]
* MAPK10 (108521141): mitogen-activated protein kinase 10 isoform X1 [K04440; EC 2.7.11.24]
* MBTPS1 (108521220): membrane-bound transcription factor site-1 protease [K08653; EC 3.4.21.112]
* PDIA3 (108521293): protein disulfide-isomerase A3 [K08056; EC 5.3.4.1]
* SEC61G (108522042): protein transport protein Sec61 subunit gamma [K07342]
* ERO1B (108522196): ERO1-like protein beta [K10976; EC 1.8.4.-]
* PDIA4 (108522301): protein disulfide-isomerase A4 [K09582; EC 5.3.4.1]
* CUL1 (108522304): cullin-1 [K03347]
* SELENOS (108522926): selenoprotein S isoform X1 [K14025]
* MAP3K5 (108522968): mitogen-activated protein kinase kinase kinase 5 [K04426; EC 2.7.11.25]
* SEC23B (108523186): protein transport protein Sec23B [K14006]
* CANX (108523361): calnexin [K08054]
* DAD1 (108523574): dolichyl-diphosphooligosaccharide--protein glycosyltransferase subunit DAD1 [K12668]
* BAX (108523624): apoptosis regulator BAX isoform X1 [K02159]
* PPP1R15A (108523638): protein phosphatase 1 regulatory subunit 15A [K14019]
* 108523901: ataxin-3 [K11863; EC 3.4.22.-]
* OS9 (108524399): protein OS-9 isoform X1 [K10088]
* VCP (108524470): transitional endoplasmic reticulum ATPase isoform X1 [K13525]
* HSPH1 (108524828): LOW QUALITY PROTEIN: heat shock protein 105 kDa [K09485]
* DNAJB11 (108525569): dnaJ homolog subfamily B member 11 [K09517]
* BCL2 (108526412): apoptosis regulator Bcl-2 isoform X1 [K02161]
* TUSC3 (108526453): tumor suppressor candidate 3 isoform X1 [K19478]
* UGGT1 (108526546): UDP-glucose:glycoprotein glucosyltransferase 1 [K11718; EC 2.4.1.-]
* DNAJC1 (108526611): dnaJ homolog subfamily C member 1 [K09521]
* DNAJC10 (108526614): LOW QUALITY PROTEIN: dnaJ homolog subfamily C member 10 [K09530; EC 1.8.4.-]
* KRTCAP2 (108526833): keratinocyte-associated protein 2 [K28202]
* BAG2 (108527063): BAG family molecular chaperone regulator 2 isoform X1 [K09556]
* NFE2L2 (108527136): LOW QUALITY PROTEIN: nuclear factor erythroid 2-related factor 2 [K05638]
* RNF185 (108527616): E3 ubiquitin-protein ligase RNF185 [K10666; EC 2.3.2.27]
* PLAA (108527842): phospholipase A-2-activating protein isoform X1 [K14018]
* PRKCSH (108527914): glucosidase 2 subunit beta isoform X1 [K08288]
* PRKN (108527984): E3 ubiquitin-protein ligase parkin isoform X1 [K04556; EC 2.3.2.31]
* MAN1A2 (108528145): mannosyl-oligosaccharide 1,2-alpha-mannosidase IB [K01230; EC 3.2.1.113]
* CAPN2 (108528248): calpain-2 catalytic subunit [K03853; EC 3.4.22.53]
* RBX1 (108528465): E3 ubiquitin-protein ligase RBX1 [K03868; EC 2.3.2.32]
* HYOU1 (108528637): hypoxia up-regulated protein 1 isoform X1 [K09486]
* EDEM1 (108528732): ER degradation-enhancing alpha-mannosidase-like protein 1 [K10084]
* 108528791: heat shock cognate 71 kDa protein [K03283]
* DNAJC5B (108528804): dnaJ homolog subfamily C member 5B isoform X1 [K09525]
* SEC24D (108528878): protein transport protein Sec24D isoform X1 [K14007]
* SEC24A (108529545): protein transport protein SEC24 [K14007]
* SAR1B (108529547): GTP-binding protein SAR1b isoform X1 [K07953; EC 3.6.5.-]
* SKP1 (108529558): LOW QUALITY PROTEIN: S-phase kinase-associated protein 1 [K03094]
* CRYAA (108529602): crystallin, alpha A [K09541]
* MAN1A1 (108529738): mannosyl-oligosaccharide 1,2-alpha-mannosidase IA isoform X1 [K01230; EC 3.2.1.113]
* UBQLN1 (108529850): ubiquilin-1 isoform X1 [K04523]
* TRAM1 (108530078): LOW QUALITY PROTEIN: translocating chain-associated membrane protein 1 [K14010]
* SAR1A (108530350): GTP-binding protein SAR1a [K07953; EC 3.6.5.-]
* SEL1L (108530813): protein sel-1 homolog 1 [K14026]
* UBE2D2 (108530851): ubiquitin-conjugating enzyme E2 D2 isoform X1 [K06689; EC 2.3.2.23]
* HSPA5 (108531361): 78 kDa glucose-regulated protein [K09490; EC 5.6.1.10]
* LMAN1L (108531477): protein ERGIC-53-like isoform X1 [K10081]
* MOGS (108531677): mannosyl-oligosaccharide glucosidase [K01228; EC 3.2.1.106]
* 108531812: calreticulin [K08057]
* HSPA8 (108531954): LOW QUALITY PROTEIN: heat shock cognate 71 kDa protein [K03283]
* MBTPS2 (108532305): LOW QUALITY PROTEIN: membrane-bound transcription factor site-2 protease [K07765; EC 3.4.24.85]
* SEL1L2 (108532549): protein sel-1 homolog 2 [K14026]
* RAD23B (108532559): UV excision repair protein RAD23 homolog B isoform X1 [K10839]
* UBE2J1 (108532632): LOW QUALITY PROTEIN: ubiquitin-conjugating enzyme E2 J1 [K10578; EC 2.3.2.23]
* PREB (108532703): prolactin regulatory element-binding protein [K14003]
* DNAJC5G (108532710): dnaJ homolog subfamily C member 5G isoform X1 [K09525]
* UBE2D3 (108532810): ubiquitin-conjugating enzyme E2 D3 [K06689; EC 2.3.2.23]
* HSP90AB1 (108533442): LOW QUALITY PROTEIN: heat shock protein HSP 90-beta [K04079]
* UBXN1 (108533575): UBX domain-containing protein 1 isoform X1 [K24348]
* GANAB (108533581): neutral alpha-glucosidase AB isoform X1 [K05546; EC 3.2.1.207]
* TMEM258 (108533604): transmembrane protein 258 [K26502]
* EIF2S1 (108533712): eukaryotic translation initiation factor 2 subunit 1 [K03237]
* SEC63 (108533818): translocation protein SEC63 homolog [K09540]
* AMFR (108533840): E3 ubiquitin-protein ligase AMFR isoform X1 [K10636; EC 2.3.2.36]
* HERPUD1 (108533865): homocysteine-responsive endoplasmic reticulum-resident ubiquitin-like domain member 1 protein isoform X1 [K14027]
* P4HB (108534108): protein disulfide-isomerase [K09580; EC 5.3.4.1]
* NPLOC4 (108534121): LOW QUALITY PROTEIN: nuclear protein localization protein 4 homolog [K14015]
* SSR1 (108534313): translocon-associated protein subunit alpha isoform X1 [K13249]
* TXNDC5 (108534322): thioredoxin domain-containing protein 5 [K13984; EC 5.3.4.1]
* MAP2K7 (108534524): dual specificity mitogen-activated protein kinase kinase 7 isoform X1 [K04431; EC 2.7.12.2]
* EDEM2 (108534646): ER degradation-enhancing alpha-mannosidase-like protein 2 isoform X1 [K10085]
* DNAJA2 (108534777): dnaJ homolog subfamily A member 2 [K09503]
* SSR4 (108535079): translocon-associated protein subunit delta [K04571]
* BCAP31 (108535082): B-cell receptor-associated protein 31 [K14009]
* YOD1 (108535134): ubiquitin thioesterase OTU1 [K13719; EC 3.1.2.-]
* SEC31B (108535173): protein transport protein Sec31B isoform X1 [K14005]
* DNAJC5 (108535324): dnaJ homolog subfamily C member 5 [K09525]
* UBQLN2 (108536091): ubiquilin-2 [K04523]
* ERN1 (108536259): serine/threonine-protein kinase/endoribonuclease IRE1 [K08852; EC 2.7.11.1, 3.1.26.-]
* CRYAB (108536457): alpha-crystallin B chain isoform X1 [K09542]
* 108537061: LOW QUALITY PROTEIN: heat shock protein HSP 90-alpha-like [K04079]
* BAG1 (108537393): BAG family molecular chaperone regulator 1 [K09555]
* SEC61A1 (108537478): LOW QUALITY PROTEIN: protein transport protein Sec61 subunit alpha [K10956]
* RPN1 (108537517): dolichyl-diphosphooligosaccharide--protein glycosyltransferase subunit 1 [K12666]
* MAPK8 (108537794): mitogen-activated protein kinase 8 [K04440; EC 2.7.11.24]
* SEC61A2 (108538528): protein transport protein Sec61 subunit alpha isoform X1 [K10956]
* HSPA4L (108538567): heat shock 70 kDa protein 4L [K09485]
* WFS1 (108538799): LOW QUALITY PROTEIN: wolframin [K14020]
* UBQLN3 (108538969): ubiquilin-3 [K04523]
* UBE4B (108539373): ubiquitin conjugation factor E4 B isoform X1 [K10597; EC 2.3.2.27]
* FBXO2 (108539375): F-box only protein 2 [K10099]
* FBXO6 (108539377): F-box only protein 6 [K10100]
* UBXN4 (108539634): UBX domain-containing protein 4 [K24348]
* MARCHF6 (108539683): E3 ubiquitin-protein ligase MARCH6 [K10661; EC 2.3.2.27]
* UBE2G2 (108539825): ubiquitin-conjugating enzyme E2 G2 isoform X1 [K04555; EC 2.3.2.23]
* 108539838: translocon-associated protein subunit delta [K04571]
* DERL3 (108540426): derlin-3 isoform X1 [K13989]
* 108540597: S-phase kinase-associated protein 1-like [K03094]
* UBE2D1 (108540738): ubiquitin-conjugating enzyme E2 D1 isoform X1 [K06689; EC 2.3.2.23]
* SEC24B (108541019): protein transport protein Sec24B isoform X1 [K14007]
* LMAN1 (108541064): protein ERGIC-53 [K10080]
* SIL1 (108541686): nucleotide exchange factor SIL1 isoform X1 [K14001]
* SVIP (108541796): LOW QUALITY PROTEIN: small VCP/p97-interacting protein [K14014]
* HSP90AA1 (108542298): LOW QUALITY PROTEIN: heat shock protein HSP 90-alpha [K04079]
* STT3A (108542335): dolichyl-diphosphooligosaccharide--protein glycosyltransferase subunit STT3A [K07151; EC 2.4.99.18]
* HSPBP1 (108542527): hsp70-binding protein 1 isoform X1 [K09562]
* ATF6 (108542583): cyclic AMP-dependent transcription factor ATF-6 alpha [K09054]
* HSPA6 (108542584): LOW QUALITY PROTEIN: heat shock 70 kDa protein 6 [K03283]
* MAN1B1 (108542887): endoplasmic reticulum mannosyl-oligosaccharide 1,2-alpha-mannosidase isoform X1 [K23741; EC 3.2.1.209]
* TRAF2 (108542901): TNF receptor-associated factor 2 isoform X1 [K03173; EC 2.3.2.27]
* UBXN2A (108543029): UBX domain-containing protein 2A [K24349]
* NGLY1 (108543075): peptide-N(4)-(N-acetyl-beta- glucosaminyl)asparagine amidase isoform X1 [K01456; EC 3.5.1.52]
* SYVN1 (108543228): E3 ubiquitin-protein ligase synoviolin isoform X1 [K10601; EC 2.3.2.27]
* CAPN1 (108543285): calpain-1 catalytic subunit [K01367; EC 3.4.22.52]
* UBE2D4 (108544010): ubiquitin-conjugating enzyme E2 D4 isoform X1 [K06689; EC 2.3.2.23]
* RAD23A (108544095): UV excision repair protein RAD23 homolog A isoform X1 [K10839]
* CALR (108544097): calreticulin [K08057]
* UBE2J2 (108544203): ubiquitin-conjugating enzyme E2 J2 [K04554; EC 2.3.2.23]
* CKAP4 (108544250): cytoskeleton-associated protein 4 [K13999]
* HSP90B1 (108544251): LOW QUALITY PROTEIN: endoplasmin [K09487]
* 108544295: S-phase kinase-associated protein 1 [K03094]
* SEC23A (108544361): protein transport protein Sec23A isoform X1 [K14006]
* RRBP1 (108544403): LOW QUALITY PROTEIN: ribosome-binding protein 1 [K14000]
* NSFL1C (108544541): NSFL1 cofactor p47 isoform X1 [K14012]
* 108544555: protein transport protein SEC13 [K14004]
* LMAN2 (108544779): vesicular integral-membrane protein VIP36 [K10082]
* 108544961: ataxin-3 [K11863; EC 3.4.22.-]

[Compounds on the reference map, across all species]
Calcium cation; (Glc)3 (GlcNAc)2 (Man)9 (Asn)1; (Glc)1 (GlcNAc)2 (Man)9 (Asn)1; (GlcNAc)2 (Man)9 (Asn)1; (GlcNAc)2 (Man)5 (Asn)1; (GlcNAc)2 (Man)8 (Asn)1

[Related pathways]
* N-Glycan biosynthesis; Proteasome; Protein export; Apoptosis; Type II diabetes mellitus; Alzheimer disease; Parkinson disease; Prion disease
